Asparagine Biosynthesis (PW404108)

Organism: Bacteroides sp. 3_1_19
Category: Metabolic
Propagated by homology from PW000813

Compounds and other labels in the diagram:
Adenosine monophosphate; Adenosine triphosphate; Ammonium; Hydrogen Ion; L-Asparagine; L-Aspartic acid; L-Glutamic acid; L-Glutamine; Oxalacetic acid; Oxoglutaric acid; Pyrophosphate; Water

Description:
Asparagine is an amino acid used in protein synthesis, specifically the biosynthesis of glycoproteins. In E.coli, L-asparagine can be synthesized from L-aspartic acid by either utilizing asparagine synthetase B with L-glutamine or ammonia. Both reactions are driven by ATP however the reaction with ammonia utilizes both asparagine synthetase B and aspartate-ammonia ligase.